RSK activation

Organism: Drosophila melanogaster
Source: Reactome R-DME-444257

Inferred computationally, by protein orthology, from the curated human pathway; names of forms and residue numbers follow that pathway's proteins.

PMID: 15632195, 18813292, 12393804

Part of: CREB1 phosphorylation through NMDA receptor-mediated activation of RAS signaling

Steps:

Step 1. p-S363,S380,T573 RS6K translocates to the nucleus
p-S221,T359.S363,S380,T573,T732-RSK [cytosol] → p-S221,T359,S363,S380,T573,T732-RSK [nucleoplasm]
Where:
  p-S221,T359.S363,S380,T573,T732-RSK = any of p-S218,T356,S360,S377,T570,T730-RPS6KA2 (S6kII), p-S221,T459,S363,S380,T573,S732-RPS6KA1 (S6kII), p-S227,T365,S369,S386,T577,T737-RPS6KA3 (S6kII), p-S232,T368,S372,S389,T581,S742-RPS6KA6 (S6kII)
  p-S218,T356,S360,S377,T570,T730-RPS6KA2 (S6kII): with O-phospho-L-serine at 218, O-phospho-L-threonine at 356, O-phospho-L-serine at 360, O-phospho-L-serine at 377, O-phospho-L-threonine at 570, O-phospho-L-threonine at 730
  p-S221,T459,S363,S380,T573,S732-RPS6KA1 (S6kII): with O-phospho-L-serine at 221, O-phospho-L-threonine at 359, O-phospho-L-serine at 363, O-phospho-L-serine at 380, O-phospho-L-threonine at 573, O-phospho-L-serine at 732
  p-S227,T365,S369,S386,T577,T737-RPS6KA3 (S6kII): with O-phospho-L-serine at 227, O-phospho-L-threonine at 365, O-phospho-L-serine at 369, O-phospho-L-serine at 386, O-phospho-L-threonine at 577, O-phospho-L-threonine at 737
  p-S232,T368,S372,S389,T581,S742-RPS6KA6 (S6kII): with O-phospho-L-serine at 232, O-phospho-L-threonine at 368, O-phospho-L-serine at 372, O-phospho-L-serine at 389, O-phospho-L-threonine at 581, O-phospho-L-serine at 742
  p-S221,T359,S363,S380,T573,T732-RSK = any of p-4S,T359,T573-RPS6KA1 (S6kII), p-S218,T356,S360,S377,T570,T730-RPS6KA2 (S6kII), p-S227,T365,S369,S386,T577,T737-RPS6KA3 (S6kII), p-S232,T368,S372,S389,T581,S742-RPS6KA6 (S6kII)
  p-4S,T359,T573-RPS6KA1 (S6kII): with O-phospho-L-serine at 221, O-phospho-L-serine at 363, O-phospho-L-serine at 380, O-phospho-L-serine at 732, O-phospho-L-threonine at 359, O-phospho-L-threonine at 573
PMID: 11585927, 18813292, 12134156, 9915826, 1545823

Genes (1): S6kII